A KEGG organism pathway
Organism: Hydrogenimonas cancrithermarum (Prokaryotes > Bacteria > Campylobacterota > Hydrogenimonas)
Projected from a reference pathway through KEGG orthologs, so not all of it need apply to this organism.

## Reaction sequence 1 (genes listed for only part of it)
1. CO2 + D-Ribulose 1,5-bisphosphate => 3-Phospho-D-glycerate. Reaction R00024. No gene is listed for this step.
2. 3-Phospho-D-glycerate => 3-Phospho-D-glyceroyl phosphate. ATP + 3-Phospho-D-glycerate <=> ADP + 3-Phospho-D-glyceroyl phosphate (R01512, EC 2.7.2.3). Catalysed by phosphoglycerate kinase: pgk (HCR_10300).
3. 3-Phospho-D-glyceroyl phosphate => D-Glyceraldehyde 3-phosphate. D-Glyceraldehyde 3-phosphate + Orthophosphate + NAD+ <=> 3-Phospho-D-glyceroyl phosphate + NADH + H+ (R01061, EC 1.2.1.12). Catalysed by glyceraldehyde 3-phosphate dehydrogenase (phosphorylating): gapA_1 (HCR_10310), gapA_2 (HCR_21780).
4. D-Glyceraldehyde 3-phosphate <=> Glycerone phosphate (R01015, EC 5.3.1.1). Catalysed by triosephosphate isomerase (TIM): tpiA (HCR_10290).
5. D-Glyceraldehyde 3-phosphate + Glycerone phosphate => D-Fructose 1,6-bisphosphate. D-Fructose 1,6-bisphosphate <=> Glycerone phosphate + D-Glyceraldehyde 3-phosphate (R01068, EC 4.1.2.13). Catalysed by fructose-bisphosphate aldolase, class II: fbaA (HCR_20890).
6. D-Fructose 1,6-bisphosphate => D-Fructose 6-phosphate. D-Fructose 1,6-bisphosphate + H2O <=> D-Fructose 6-phosphate + Orthophosphate (R00762, EC 3.1.3.11). Catalysed by fructose-1,6-bisphosphatase I: fbp (HCR_22470).
7. D-Fructose 6-phosphate + D-Glyceraldehyde 3-phosphate <=> D-Erythrose 4-phosphate + D-Xylulose 5-phosphate (R01067, EC 2.2.1.1). Catalysed by transketolase: tkt (HCR_15530).
8. D-Erythrose 4-phosphate + Glycerone phosphate => Sedoheptulose 1,7-bisphosphate. Sedoheptulose 1,7-bisphosphate <=> Glycerone phosphate + D-Erythrose 4-phosphate (R01829, EC 4.1.2.13). Catalysed by fructose-bisphosphate aldolase, class II: fbaA.
9. From the product of step 7: D-Erythrose 4-phosphate + D-Fructose 6-phosphate => Sedoheptulose 7-phosphate + D-Glyceraldehyde 3-phosphate. Sedoheptulose 7-phosphate + D-Glyceraldehyde 3-phosphate <=> D-Erythrose 4-phosphate + D-Fructose 6-phosphate (R08575, EC 2.2.1.2). Catalysed by transaldolase: tal (HCR_09020).
10. From the product of step 8: Sedoheptulose 1,7-bisphosphate => Sedoheptulose 7-phosphate. Reaction R01845. No gene is listed for this step.
11. Sedoheptulose 7-phosphate + D-Glyceraldehyde 3-phosphate <=> D-Ribose 5-phosphate + D-Xylulose 5-phosphate (R01641, EC 2.2.1.1). Catalysed by transketolase: tkt.
12. D-Ribose 5-phosphate <=> D-Ribulose 5-phosphate (R01056, EC 5.3.1.6). Catalysed by ribose 5-phosphate isomerase B: rpiB (HCR_22680).
13. From the product of step 11: D-Xylulose 5-phosphate => D-Ribulose 5-phosphate. D-Ribulose 5-phosphate <=> D-Xylulose 5-phosphate (R01529, EC 5.1.3.1). Catalysed by ribulose-phosphate 3-epimerase: rpe (HCR_09920).
14. D-Ribulose 5-phosphate => D-Ribulose 1,5-bisphosphate. Reaction R01523. No gene is listed for this step.

## Further reactions
  Oxaloacetate => (S)-Malate. (S)-Malate + NAD+ <=> Oxaloacetate + NADH + H+ (R00342, EC 1.1.1.37). Catalysed by malate dehydrogenase: mdh (HCR_04820).
  Oxaloacetate => Phosphoenolpyruvate. ATP + Oxaloacetate <=> ADP + Phosphoenolpyruvate + CO2 (R00341, EC 4.1.1.49). Catalysed by phosphoenolpyruvate carboxykinase (ATP): pckA (HCR_08160).
  (S)-Malate <=> Pyruvate + CO2. (S)-Malate + NADP+ <=> Pyruvate + CO2 + NADPH + H+ (R00216, EC 1.1.1.40). Catalysed by malate dehydrogenase (oxaloacetate-decarboxylating)(NADP+): HCR_11470, HCR_12640.

Name of this pathway: Carbon fixation in photosynthetic organisms - Hydrogenimonas cancrithermarum
KEGG pathway hcj00710
Class: Metabolism > Energy metabolism
